Organism: Phocoenobacter uteri. Proteins placed by automatic annotation (unreviewed entries).

Sub-pathway: L-cysteine from L-serine
Step 1 of 2: serine O-acetyltransferase (EC 2.3.1.30). Genes: cysE (NCTC12872_01970, A0A379CC88)
  L-serine + acetyl-CoA = O-acetyl-L-serine + CoA [RHEA:24560]
Step 2 of 2: cysteine synthase (EC 2.5.1.47). Genes: cysK (NCTC12872_01114, A0A379CAE9)
  O-acetyl-L-serine + hydrogen sulfide = L-cysteine + acetate [RHEA:14829]

Pathway: L-cysteine biosynthesis (amino-acid biosynthesis) in Phocoenobacter uteri.
